Pathway: Two-component system - Geomonas subterranea
KEGG pathway gsub02020
Organism: Geomonas subterranea (Prokaryotes > Bacteria > Thermodesulfobacteriota > Geomonas)
Projected from a reference pathway through KEGG orthologs, so not all of it need apply to this organism.
Class: Environmental Information Processing > Signal transduction

Interactions and regulation (reference wiring, genes placed by orthology)
  Orthophosphate is linked to KP001_09615 [phoR] (relation type not given).
  KP001_09615 [phoR] activates KP001_09620 [phoB]/KP001_19000 [phoB] and KP001_17025 [phoB1] by phosphorylation.
  KP001_07120 [cpxA] activates KP001_07115 [cpxR] by phosphorylation.
  KP001_07115 [cpxR] induces expression of KP001_15250 [degP].
  Copper is linked to KP001_18935 [cusS]/KP001_19565 [cusS] (relation type not given).
  KP001_18935 [cusS]/KP001_19565 [cusS] activates KP001_18940 [cusR]/KP001_19560 [cusR] by phosphorylation.
  KP001_18940 [cusR]/KP001_19560 [cusR] induces expression of KP001_05445 [cusB]/KP001_09180 [cusB] and KP001_05450 [cusA]/KP001_09175 [cusA].
  KP001_11365 [baeS] activates KP001_11370 [baeR] by phosphorylation.
  Potassium cation activates KP001_00245 [kdpD].
  KP001_00245 [kdpD] activates KP001_00240 [kdpE]/KP001_16245 [kdpE] by phosphorylation.
  KP001_00240 [kdpE]/KP001_16245 [kdpE] induces expression of kdpA, kdpB and kdpC.
  glnD activates KP001_10230 [glnB].
  KP001_10230 [glnB] activates KP001_08700 [glnL].
  KP001_08700 [glnL] activates KP001_06320 [glnG]/KP001_04205 [glnG]/KP001_08695 [glnG] by phosphorylation.
  KP001_06320 [glnG]/KP001_04205 [glnG]/KP001_08695 [glnG] induces expression of glnA/KP001_10235 [glnA].
  Zinc cation/Lead is linked to KP001_05470 [zraS] (relation type not given).
  KP001_05470 [zraS] activates KP001_10085 [zraR] by phosphorylation.
  Nitrogen is linked to KP001_08700 [glnL] and KP001_20460 [ntrY] (relation type not given).
  KP001_20460 [ntrY] activates KP001_11295 [ntrX] by phosphorylation.
  KP001_02695 [atoC]/KP001_15050 [atoC] induces expression of KP001_01530 [ACAT]/KP001_02010 [ACAT]/KP001_08780 [ACAT].
  KP001_07455 [pilS] activates the complex of KP001_07450 [pilR] + rpoN by phosphorylation.
  The complex of KP001_07450 [pilR] + rpoN induces expression of KP001_07445 [pilA].
  The complex of KP001_00345 [cheA] group (KP001_00345 [cheA], KP001_02945 [cheA], KP001_04350 [cheA], KP001_12465 [cheA], KP001_13100 [cheA], KP001_17285 [cheA], KP001_21250 [cheA]) + KP001_06395 [mcp] group (KP001_06395 [mcp], KP001_00090 [mcp], KP001_00385 [mcp], KP001_01345 [mcp], KP001_03865 [mcp], KP001_03945 [mcp], KP001_04995 [mcp], KP001_08800 [mcp], KP001_09560 [mcp], KP001_09830 [mcp], KP001_10625 [mcp], KP001_10635 [mcp], KP001_10815 [mcp], KP001_11375 [mcp], KP001_11875 [mcp], KP001_12140 [mcp], KP001_12770 [mcp], KP001_13085 [mcp], KP001_13940 [mcp], KP001_15395 [mcp], KP001_16520 [mcp], KP001_17670 [mcp], KP001_18945 [mcp], KP001_18960 [mcp], KP001_20020 [mcp], KP001_21240 [mcp]) + KP001_06015 [cheW] group (KP001_06015 [cheW], KP001_06025 [cheW], KP001_00350 [cheW], KP001_04360 [cheW], KP001_05075 [cheW], KP001_10630 [cheW], KP001_12445 [cheW], KP001_12455 [cheW], KP001_13090 [cheW], KP001_17290 [cheW], KP001_21245 [cheW]) activates KP001_00335 [cheY] group (KP001_00335 [cheY], KP001_02940 [cheY], KP001_04340 [cheY], KP001_05025 [cheY], KP001_09525 [cheY], KP001_12415 [cheY], KP001_12470 [cheY], KP001_13095 [cheY], KP001_14570 [cheY], KP001_17850 [cheY], KP001_04990 [cheY]), cheB group (cheB, KP001_00375 [cheB], KP001_02960 [cheB], KP001_12425 [cheB], KP001_17270 [cheB], KP001_21225 [cheB], KP001_08035 [cheBR]) and KP001_12595 [cheV] by phosphorylation.
  cheB group inhibits KP001_06395 [mcp] group by demethylation.
  KP001_06020 [cheR] group (KP001_06020 [cheR], KP001_00370 [cheR], KP001_02950 [cheR], KP001_09570 [cheR], KP001_12430 [cheR], KP001_13080 [cheR], KP001_17280 [cheR], KP001_21235 [cheR], KP001_08035 [cheBR]) activates KP001_06395 [mcp] group by methylation.
  flgM inhibits KP001_18275 [fliA].

Genes
  KP001_09615: PAS domain-containing protein [K07636; EC 2.7.13.3]
  KP001_09620: response regulator transcription factor [K07657]
  KP001_19000: response regulator transcription factor [K07657]
  KP001_17025: response regulator [K07658]
  pstS (KP001_03515): phosphate ABC transporter substrate-binding protein PstS [K02040]
  KP001_10690: substrate-binding domain-containing protein [K02040]
  KP001_11870: substrate-binding domain-containing protein [K02040]
  KP001_12935: substrate-binding domain-containing protein [K02040]
  KP001_16455: substrate-binding domain-containing protein [K02040]
  KP001_18950: substrate-binding domain-containing protein [K02040]
  KP001_18955: substrate-binding domain-containing protein [K02040]
  pstS (KP001_19005): phosphate ABC transporter substrate-binding protein PstS [K02040]
  KP001_16180: response regulator transcription factor [K07659]
  KP001_07120: HAMP domain-containing protein [K07640; EC 2.7.13.3]
  KP001_07115: response regulator transcription factor [K07662]
  KP001_15250: DegQ family serine endoprotease [K04771; EC 3.4.21.107]
  KP001_11365: HAMP domain-containing protein [K07642; EC 2.7.13.3]
  KP001_11370: response regulator [K07664]
  KP001_18935: heavy metal sensor histidine kinase [K07644; EC 2.7.13.3]
  KP001_19565: heavy metal sensor histidine kinase [K07644; EC 2.7.13.3]
  KP001_18940: heavy metal response regulator transcription factor [K07665]
  KP001_19560: response regulator [K07665]
  KP001_05445: efflux RND transporter periplasmic adaptor subunit [K07798]
  KP001_09180: efflux RND transporter periplasmic adaptor subunit [K07798]
  KP001_05450: CusA/CzcA family heavy metal efflux RND transporter [K07787]
  KP001_09175: CusA/CzcA family heavy metal efflux RND transporter [K07787]
  KP001_03680: flagellin [K02406]
  KP001_16240: flagellin [K02406]
  KP001_18360: flagellin [K02406]
  KP001_18275: FliA/WhiG family RNA polymerase sigma factor [K02405]
  KP001_18335: flagellar motor protein [K02556]
  KP001_00245: sensor histidine kinase KdpD [K07646; EC 2.7.13.3]
  KP001_00240: response regulator [K07667]
  KP001_16245: response regulator [K07667]
  kdpA (KP001_00260): potassium-transporting ATPase subunit KdpA [K01546]
  kdpB (KP001_00255): potassium-transporting ATPase subunit KdpB [K01547; EC 7.2.2.6]
  kdpC (KP001_00250): potassium-transporting ATPase subunit KdpC [K01548]
  KP001_11480: ATP-binding protein [K02313]
  dnaA (KP001_16720): chromosomal replication initiator protein DnaA [K02313]
  citC (KP001_17755): [citrate (pro-3S)-lyase] ligase [K01910; EC 6.2.1.22]
  citD (KP001_17760): citrate lyase acyl carrier protein [K01646]
  KP001_17770: CoA ester lyase [K01644; EC 4.1.3.34]
  citF (KP001_17775): citrate lyase subunit alpha [K01643; EC 2.8.3.10]
  KP001_17780: citrate lyase holo-[acyl-carrier protein] synthase [K05964; EC 2.7.7.61]
  KP001_15595: triphosphoribosyl-dephospho-CoA synthase [K05966; EC 2.4.2.52]
  KP001_17785: triphosphoribosyl-dephospho-CoA synthase [K05966; EC 2.4.2.52]
  KP001_09415: anaerobic C4-dicarboxylate transporter [K07792]
  KP001_07265: nitrate reductase subunit alpha [K00370; EC 1.7.5.1, 1.7.99.-]
  narH (KP001_07270): nitrate reductase subunit beta [K00371; EC 1.7.5.1, 1.7.99.-]
  KP001_07280: respiratory nitrate reductase subunit gamma [K00374; EC 1.7.5.1, 1.7.99.-]
  narJ (KP001_07275): nitrate reductase molybdenum cofactor assembly chaperone [K00373]
  KP001_07225: Flp family type IVb pilin [K02651]
  cpaB (KP001_07215): Flp pilus assembly protein CpaB [K02279]
  KP001_07210: BON domain-containing protein [K02280]
  KP001_07200: response regulator [K02282]
  KP001_07195: CpaF family protein [K02283; EC 7.4.2.8]
  KP001_07190: type II secretion system F family protein [K12510]
  KP001_21270: type II secretion system F family protein [K12510]
  KP001_07185: type II secretion system F family protein [K12511]
  KP001_21265: type II secretion system F family protein [K12511]
  glnD (KP001_03915): [protein-PII] uridylyltransferase [K00990; EC 2.7.7.59]
  KP001_10230: P-II family nitrogen regulator [K04751]
  KP001_08700: PAS domain-containing protein [K07708; EC 2.7.13.3]
  KP001_06320: sigma-54 dependent transcriptional regulator [K07712]
  KP001_04205: sigma-54 dependent transcriptional regulator [K07712]
  KP001_08695: sigma-54 dependent transcriptional regulator [K07712]
  glnA (KP001_10225): type I glutamate--ammonia ligase [K01915; EC 6.3.1.2]
  KP001_10235: glutamine synthetase III [K01915; EC 6.3.1.2]
  KP001_20460: HAMP domain-containing protein [K13598; EC 2.7.13.3]
  KP001_11295: sigma-54 dependent transcriptional regulator [K13599]
  KP001_05470: histidine kinase [K07709; EC 2.7.13.3]
  KP001_10085: sigma-54-dependent Fis family transcriptional regulator [K07713]
  KP001_02695: sigma-54 dependent transcriptional regulator [K07714]
  KP001_15050: sigma-54 dependent transcriptional regulator [K07714]
  KP001_01530: thiolase family protein [K00626; EC 2.3.1.9]
  KP001_02010: thiolase family protein [K00626; EC 2.3.1.9]
  KP001_08780: thiolase family protein [K00626; EC 2.3.1.9]
  KP001_11080: dicarboxylate/amino acid:cation symporter [K11103]
  KP001_07455: PAS domain-containing protein [K02668; EC 2.7.13.3]
  KP001_07450: sigma-54 dependent transcriptional regulator [K02667]
  rpoN (KP001_20315): RNA polymerase factor sigma-54 [K03092]
  KP001_07445: prepilin-type N-terminal cleavage/methylation domain-containing protein [K02650]
  KP001_01250: hydrogenase small subunit [K06282; EC 1.12.99.6]
  KP001_10550: hydrogenase small subunit [K06282; EC 1.12.99.6]
  KP001_14500: hydrogenase small subunit [K06282; EC 1.12.99.6]
  KP001_01245: nickel-dependent hydrogenase large subunit [K06281; EC 1.12.99.6]
  KP001_10535: nickel-dependent hydrogenase large subunit [K06281; EC 1.12.99.6]
  KP001_14505: nickel-dependent hydrogenase large subunit [K06281; EC 1.12.99.6]
  cybH (KP001_14510): Ni/Fe-hydrogenase, b-type cytochrome subunit [K03620]
  KP001_06020: tetratricopeptide repeat protein [K00575; EC 2.1.1.80]
  KP001_00370: protein-glutamate O-methyltransferase CheR [K00575; EC 2.1.1.80]
  KP001_02950: protein-glutamate O-methyltransferase [K00575; EC 2.1.1.80]
  KP001_09570: chemotaxis protein CheR [K00575; EC 2.1.1.80]
  KP001_12430: protein-glutamate O-methyltransferase CheR [K00575; EC 2.1.1.80]
  KP001_13080: protein-glutamate O-methyltransferase CheR [K00575; EC 2.1.1.80]
  KP001_17280: protein-glutamate O-methyltransferase CheR [K00575; EC 2.1.1.80]
  KP001_21235: protein-glutamate O-methyltransferase CheR [K00575; EC 2.1.1.80]
  KP001_08035: PAS domain-containing protein [K13924; EC 2.1.1.80, 3.1.1.61]
  KP001_06395: methyl-accepting chemotaxis protein [K03406]
  KP001_00090: cache domain-containing protein [K03406]
  KP001_00385: methyl-accepting chemotaxis protein [K03406]
  KP001_01345: methyl-accepting chemotaxis protein [K03406]
  KP001_03865: chemotaxis protein [K03406]
  KP001_03945: methyl-accepting chemotaxis protein [K03406]
  KP001_04995: methyl-accepting chemotaxis protein [K03406]
  KP001_08800: cache domain-containing protein [K03406]
  KP001_09560: MCP four helix bundle domain-containing protein [K03406]
  KP001_09830: methyl-accepting chemotaxis protein [K03406]
  KP001_10625: MCP four helix bundle domain-containing protein [K03406]
  KP001_10635: MCP four helix bundle domain-containing protein [K03406]
  KP001_10815: methyl-accepting chemotaxis protein [K03406]
  KP001_11375: methyl-accepting chemotaxis protein [K03406]
  KP001_11875: methyl-accepting chemotaxis protein [K03406]
  KP001_12140: methyl-accepting chemotaxis protein [K03406]
  KP001_12770: MCP four helix bundle domain-containing protein [K03406]
  KP001_13085: methyl-accepting chemotaxis protein [K03406]
  KP001_13940: methyl-accepting chemotaxis protein [K03406]
  KP001_15395: HAMP domain-containing protein [K03406]
  KP001_16520: bacteriohemerythrin [K03406]
  KP001_17670: methyl-accepting chemotaxis protein [K03406]
  KP001_18945: methyl-accepting chemotaxis protein [K03406]
  KP001_18960: methyl-accepting chemotaxis protein [K03406]
  KP001_20020: methyl-accepting chemotaxis protein [K03406]
  KP001_21240: cache domain-containing protein [K03406]
  KP001_06015: chemotaxis protein CheW [K03408]
  KP001_06025: chemotaxis protein CheW [K03408]
  KP001_00350: chemotaxis protein CheW [K03408]
  KP001_04360: chemotaxis protein CheW [K03408]
  KP001_05075: chemotaxis protein CheW [K03408]
  KP001_10630: chemotaxis protein CheW [K03408]
  KP001_12445: chemotaxis protein CheW [K03408]
  KP001_12455: chemotaxis protein CheW [K03408]
  KP001_13090: chemotaxis protein CheW [K03408]
  KP001_17290: chemotaxis protein CheW [K03408]
  KP001_21245: chemotaxis protein CheW [K03408]
  KP001_00345: chemotaxis protein CheW [K03407; EC 2.7.13.3]
  KP001_02945: chemotaxis protein CheA [K03407; EC 2.7.13.3]
  KP001_04350: hybrid sensor histidine kinase/response regulator [K03407; EC 2.7.13.3]
  KP001_12465: chemotaxis protein CheA [K03407; EC 2.7.13.3]
  KP001_13100: chemotaxis protein CheA [K03407; EC 2.7.13.3]
  KP001_17285: chemotaxis protein CheA [K03407; EC 2.7.13.3]
  KP001_21250: chemotaxis protein CheW [K03407; EC 2.7.13.3]
  KP001_00335: response regulator [K03413]
  KP001_02940: response regulator [K03413]
  KP001_04340: response regulator [K03413]
  KP001_05025: response regulator [K03413]
  KP001_09525: response regulator [K03413]
  KP001_12415: response regulator [K03413]
  KP001_12470: response regulator [K03413]
  KP001_13095: response regulator [K03413]
  KP001_14570: response regulator [K03413]
  KP001_17850: response regulator [K03413]
  KP001_04990: response regulator [K03413]
  cheB (KP001_06040): chemotaxis-specific protein-glutamate methyltransferase CheB [K03412; EC 3.1.1.61, 3.5.1.44]
  KP001_00375: chemotaxis response regulator protein-glutamate methylesterase [K03412; EC 3.1.1.61, 3.5.1.44]
  KP001_02960: chemotaxis response regulator protein-glutamate methylesterase [K03412; EC 3.1.1.61, 3.5.1.44]
  cheB (KP001_04345): chemotaxis-specific protein-glutamate methyltransferase CheB [K03412; EC 3.1.1.61, 3.5.1.44]
  KP001_12425: chemotaxis response regulator protein-glutamate methylesterase [K03412; EC 3.1.1.61, 3.5.1.44]
  KP001_17270: chemotaxis response regulator protein-glutamate methylesterase [K03412; EC 3.1.1.61, 3.5.1.44]
  KP001_21225: chemotaxis response regulator protein-glutamate methylesterase [K03412; EC 3.1.1.61, 3.5.1.44]
  KP001_12595: chemotaxis protein [K03415]
  KP001_11470: response regulator [K13587; EC 2.7.13.3]
  KP001_07100: response regulator [K13589]
  KP001_07660: TRAP transporter substrate-binding protein [K11688]
  KP001_07665: TRAP transporter small permease [K11689]
  KP001_07670: TRAP transporter large permease subunit [K11690]
  KP001_21310: cytochrome bc complex cytochrome b subunit [K00412]
  KP001_00640: cbb3-type cytochrome c oxidase subunit I [K00404; EC 7.1.1.9]
  KP001_16120: cbb3-type cytochrome c oxidase subunit I [K00404; EC 7.1.1.9]
  KP001_00635: cbb3-type cytochrome c oxidase subunit II [K00405]
  KP001_16125: cbb3-type cytochrome c oxidase subunit II [K00405]
  KP001_00625: c-type cytochrome [K00406]
  KP001_00760: cytochrome ubiquinol oxidase subunit I [K00425; EC 7.1.1.7]
  cydB (KP001_00765): cytochrome d ubiquinol oxidase subunit II [K00426; EC 7.1.1.7]
  KP001_05285: TolC family protein [K12340]
  KP001_07515: TolC family protein [K12340]
  wecB (KP001_04370): UDP-N-acetylglucosamine 2-epimerase (non-hydrolyzing) [K01791; EC 5.1.3.14]
  KP001_11815: hypothetical protein [K19668; EC 3.2.1.91]
  flgM (KP001_01275): flagellar biosynthesis anti-sigma factor FlgM [K02398]
  flgM (KP001_12335): flagellar biosynthesis anti-sigma factor FlgM [K02398]
  flgM (KP001_18310): flagellar biosynthesis anti-sigma factor FlgM [K02398]
